AGORA2 Peptoniphilus timonensis JC401: Histidine metabolism
Organism: Peptoniphilus timonensis JC401
4 reactions and 5 genes.
Reactions are grouped by the subsystem they have in other AGORA2 strains.

- L-histidine → Ammonium + Urocanate in the cytoplasm. Histidase (EC 4.3.1.3), encoded by g.24182.CDS.1401.
- H2O + Urocanate → 4-Imidazolone-5-propanoate in the cytoplasm. Urocanase (EC 4.2.1.49), encoded by g.24182.CDS.1742.
- 4-Imidazolone-5-propanoate + H2O → N-Formimidoyl-L-glutamate + H+ in the cytoplasm. Imidazolonepropionase (EC 3.5.2.7), encoded by g.24182.CDS.1683.
- N-Formimidoyl-L-glutamate + H2O + H+ → Formamide + L-glutamate in the cytoplasm. formimidoylglutamase (EC 3.5.3.8), encoded by g.24182.CDS.1623 or g.24182.CDS.266.